Organism: Dokdonia sp. MED134
Source: GCF_000152925Cyc (gene list; steps from MetaCyc) (computationally predicted pathway/genome database)

Steps:
1. xanthosine + phosphate <=> xanthine + α-D-ribose-1-phosphate (EC 2.4.2.1)
2. xanthine + 5-phospho-α-D-ribose 1-diphosphate => XMP + diphosphate (EC 2.4.2.22)

Genes (1): MED134_RS06580

The pathway described above is: xanthine and xanthosine salvage

Identifier: SALVPURINE2-PWY
Pathway class: Purine Nucleotide Salvage
Expected taxonomic range: Archaea; Bacteria; Eukaryota
References: PMID 15808857, 3886014, 6305942, 7559336

Summary (from the reference record of this pathway):
General Background

Purine bases consist of a six-membered and a five-membered nitrogen-containing rings fused together. There are four purine bases, namely adenine, guanine, hypoxanthine and xanthine. Purine nucleotides may be synthesized de novo from simpler precursors, or they may be derived from exogenous purine nucleosides and bases by the salvage pathways.

In Escherichia coli, the salvage pathways collect exogenous, preformed bases and nucleosides for nucleotide synthesis, reutilize bases and nucleosides produced endogenously from nucleotide turnover, and make available the pentose moieties of exogenous nucleosides as sources of carbon. When free bases or nucleosides present in the growth medium are salvaged, the contribution from the de novo pathways to nucleotide synthesis is greatly suppressed.

About This Pathway

Xanthosine is converted to xanthine by xanthosine phosphorylase, one of the two purine nucleoside phosphorylases (PNPs) in Escherichia coli, encoded by the xapA gene [PMID 7559336, 15808857]. This enzyme does not cleave or synthesize adenosine and deoxyadenosine but catalyzes the phosphorolysis of xanthosine, inosine and guanosine with comparable efficiency.

Xanthine is converted to XMP by xanthine-guanine phosphoribosyltransferase, a purine salvage enzyme which converts either xanthine or guanine to XMP or GMP, respectively [PMID 6305942, 3886014].
